L-cysteine biosynthesis in Manihot esculenta

Class: Amino-acid biosynthesis. Proteins placed by automatic annotation (unreviewed entries).

Sub-pathway: L-cysteine from L-serine
Step 1 of 2: serine O-acetyltransferase (EC 2.3.1.30). Genes: MANES_03G031800v8 (A0A2C9W458)
  L-serine + acetyl-CoA = O-acetyl-L-serine + CoA [RHEA:24560]

Not placed at a step:
Other members. Genes: MANES_15G062000v8 (A0A2C9UDA9), MANES_03G139860v8 (A0A2C9W7A0), MANES_02G112600v8 (A0A2C9WDB6)
